# Efferocytosis - Mastomys coucha (southern multimammate mouse)
KEGG pathway mcoc04148
Organism: Mastomys coucha (southern multimammate mouse) (Eukaryotes > Animals > Mammals > Rodents)
The steps and any description are KEGG's general ones. This genome's genes are matched to them by orthology.
Class: Cellular Processes > Transport and catabolism

Interactions and regulation (reference wiring, genes placed by orthology):
Key: -> activation, -| inhibition, => induced expression, =| repressed expression, --- binding, -+- dissociation, ..> indirect effect, -/- lost interaction, ... state change.
Casp3 -> Xkr8 group (Xkr8, Xkr9, Xkr6, Xkr4, Xkr7)
Casp3 -| Atp8a1 group (Atp8a1, Atp8a2, Atp11a, Atp11c, Atp11b)
Xkr8 group --- Bsg
Xkr8 group ... Phosphatidylserine
Phosphatidylserine --- Mfge8; Gas6; Pros1; Adgrb1; Havcr2 group (Havcr2, 116078295 [TIMD4], 116077331 [HAVCR1], 116078641 [HAVCR1], 116078642 [HAVCR1]); Ager; Stab1/Stab2
Mfge8 --- Itgav
Itgav --- Itgb3/Itgb5
Itgb3/Itgb5 --- Ptk2
Ptk2 phosphorylates Bcar1
Bcar1 --- Crk/Crkl
Crk/Crkl -> Dock1 (binding/association)
Dock1 -> Rac1
Rac1 -> Abca1
Gas6 --- Mertk; Axl; Tyro3
Mertk -> Mapk6/Mapk1/Mapk3 (indirect effect)
Mapk6/Mapk1/Mapk3 => Ptgs2; Atp2a2/Atp2a3/Atp2a1 (indirect effect)
Ptgs2 -> Prostaglandin E2 (indirect effect)
Prostaglandin E2 -> Ptger2/Ptger4
Ptger2/Ptger4 -> Creb1 (indirect effect)
Creb1 => Tgfb1
Atp2a2/Atp2a3/Atp2a1 -| Camk2b group (Camk2b, Camk2g, Camk2a, Camk2d) (indirect effect)
Camk2b group phosphorylates Mapk13 group (Mapk13, Mapk14, Mapk11, Mapk12)
Mapk13 group phosphorylates Mapkapk2
Mapkapk2 ... Alox5 (phosphorylation)
Axl --- Elmo1
Elmo1 --- Dock1
Tyro3 --- Elmo1
Pros1 --- Mertk; Tyro3
Adgrb1 --- Elmo1
Havcr2 group -> Rac1
Ager --- Rac1
Stab1/Stab2 --- Gulp1
Gulp1 -> Rac1
Atp8a1 group --- Cdc50a/Cdc50b/116086009 [TMEM30]
Atp8a1 group ... Phosphatidylserine
ATP --- P2ry2/P2ry6/P2ry12
UTP --- P2ry2/P2ry6/P2ry12
Sphingosine 1-phosphate --- S1pr1
S1pr1 -> Nfatc2 group (Nfatc2, Nfatc1, Nfatc3, Nfatc4)
Nfatc2 group => Hif1a/Arnt
Hif1a/Arnt => Epo
Epo --- Epor
Epor -> Jak2
Jak2 phosphorylates Mapk6/Mapk1/Mapk3
Mapk6/Mapk1/Mapk3 -> Cebpb
Cebpb => Pparg
Pparg --- Rxra
Pparg => Mertk; Gas6; Mfge8; Cd36
Cx3cl1 --- Cx3cr1
Cx3cr1 => Mertk (indirect effect)
Thbs1 --- Cd36
Cd36 -> Map2k1/Map2k2 (indirect effect)
Map2k1/Map2k2 phosphorylates Mapk6/Mapk1/Mapk3
Ano6 group (Ano6, Ano3, Ano4, Ano5, Ano7, Ano9) ... Phosphatidylserine
Calr/116096395 [CALR] --- Lrp1; 116095616 [C1QA]
116095616 [C1QA] --- Lrp1; Scarf1
Lrp1 --- Gulp1
Scarf1 --- Gulp1
116085968 [CD47]/116085971 [CD47] --- 116090918 [SIRPA_B1_G]/116094965 [SIRPA_B1_G]
116090918 [SIRPA_B1_G]/116094965 [SIRPA_B1_G] -> Ptpn6; Ptpn11; 116101208 [SIGLEC10]; Pecam1
116101208 [SIGLEC10] -> Ptpn6; Ptpn11
Pecam1 -> Ptpn6
Cd24 --- 116101208 [SIGLEC10]
Pecam1 --- Pecam1
Adam17/Adam10/Adam9 -| Mertk
Megf11/Megf10 --- 116095616 [C1QA]; Gulp1
Rab5a group (Rab5a, Rab5b, Rab5c, 116102056 [RAB5C]) --- Tgfbrap1 group (Tgfbrap1, Vps8, Vps11, Vps16, Vps18, Vps33a)
S-Adenosyl-L-methionine -> Dnmt3a
Dnmt3a -| Dusp4 group (Dusp4, Dusp7, Dusp2, Dusp16, Dusp8, Dusp5) (indirect effect)
Dusp4 group -| Mapk6/Mapk1/Mapk3
NAD+ -> Sirt1
Sirt1 -> Pbx1
Pbx1 => Il10
Slc66a1 ... L-Arginine
Vps11 group (Vps11, Vps16, Vps18, Vps33a, Vps39, Vps41) --- Rab7a/Rab7b
Lipa -> Nr1h3/Nr1h2; Ppard/Pparg
Nr1h3/Nr1h2 => Abca1; Tgfb1
Pla2g15 -> Ppard/Pparg

Genes:
Pla2g15 (116067878): group XV phospholipase A2 [K06129; EC 3.1.1.5]
Ptpn11 (116068338): tyrosine-protein phosphatase non-receptor type 11 isoform X1 [K07293; EC 3.1.3.48]
Atp2a2 (116068368): sarcoplasmic/endoplasmic reticulum calcium ATPase 2 [K05853; EC 7.2.2.10]
Vps33a (116068397): vacuolar protein sorting-associated protein 33A [K20182]
Rac1 (116068714): ras-related C3 botulinum toxin substrate 1 [K04392]
Atp11a (116068922): probable phospholipid-transporting ATPase IH isoform X1 [K26934; EC 7.6.2.1]
Gas6 (116068938): growth arrest-specific protein 6 [K05464]
Adam9 (116069039): disintegrin and metalloproteinase domain-containing protein 9 [K06834; EC 3.4.24.-]
Dusp4 (116069144): dual specificity protein phosphatase 4 [K04459; EC 3.1.3.16, 3.1.3.48]
Casp3 (116069240): caspase-3 [K02187; EC 3.4.22.56]
Camk2b (116069264): calcium/calmodulin-dependent protein kinase type II subunit beta isoform X1 [K04515; EC 2.7.11.17]
Calr (116069729): calreticulin [K08057]
Cx3cl1 (116069910): fractalkine [K05508]
Nfatc3 (116070090): nuclear factor of activated T-cells, cytoplasmic 3 isoform X1 [K17333]
Il10 (116070135): interleukin-10 [K05443]
Bcar1 (116070207): breast cancer anti-estrogen resistance protein 1 isoform X1 [K05726]
Ptgs2 (116070506): prostaglandin G/H synthase 2 [K11987; EC 1.14.99.1]
Epo (116070961): erythropoietin isoform X1 [K05437]
Atp8a1 (116071123): phospholipid-transporting ATPase IA isoform X1 [K14802; EC 7.6.2.1]
Panx1 (116072518): pannexin-1 [K03443]
116072579: caspase-1 [K01370; EC 3.4.22.36]
Vps11 (116072784): vacuolar protein sorting-associated protein 11 homolog isoform X1 [K20179]
Epor (116073027): erythropoietin receptor isoform X1 [K05079]
Dusp7 (116073078): dual specificity protein phosphatase 7 [K04459; EC 3.1.3.16, 3.1.3.48]
Cdc50a (116073346): cell cycle control protein 50A [K26935]
Cx3cr1 (116073390): CX3C chemokine receptor 1 [K04192]
Ptk2 (116073569): focal adhesion kinase 1 isoform X1 [K05725; EC 2.7.10.2]
Mapk6 (116073648): mitogen-activated protein kinase 6 [K04371; EC 2.7.11.24]
Map2k1 (116073764): dual specificity mitogen-activated protein kinase kinase 1 [K04368; EC 2.7.12.2]
Adgrb1 (116073805): adhesion G protein-coupled receptor B1 isoform X1 [K04596]
Adam10 (116073842): disintegrin and metalloproteinase domain-containing protein 10 [K06704; EC 3.4.24.81]
Megf11 (116073874): multiple epidermal growth factor-like domains protein 11 isoform X1 [K24068]
Ppard (116074315): peroxisome proliferator-activated receptor delta isoform X1 [K04504]
Rab5a (116074344): ras-related protein Rab-5A [K07887]
Cd24 (116075030): signal transducer CD24 [K06469]
Mapk13 (116075101): mitogen-activated protein kinase 13 [K04441; EC 2.7.11.24]
Sirt1 (116075265): NAD-dependent protein deacetylase sirtuin-1 isoform X1 [K11411; EC 2.3.1.286]
Ager (116075328): advanced glycosylation end product-specific receptor isoform X1 [K19722]
Mapk14 (116075516): mitogen-activated protein kinase 14 isoform X1 [K04441; EC 2.7.11.24]
Ano4 (116075748): anoctamin-4 isoform X1 [K19499]
Pla2g6 (116075844): 85/88 kDa calcium-independent phospholipase A2 isoform X1 [K16343; EC 3.1.1.4]
Map2k2 (116076013): dual specificity mitogen-activated protein kinase kinase 2 isoform X1 [K04369; EC 2.7.12.2]
Rab5b (116076052): ras-related protein Rab-5B [K07888]
Bsg (116076253): basigin [K06535]
Stab2 (116076385): stabilin-2 [K19013]
Lrp1 (116076429): prolow-density lipoprotein receptor-related protein 1 isoform X1 [K04550]
Scarf1 (116076871): scavenger receptor class F member 1 isoform X1 [K24318]
Pecam1 (116076904): platelet endothelial cell adhesion molecule isoform X1 [K06471]
Itgb3 (116076922): integrin beta-3 [K06493]
116077331: T-cell immunoglobulin and mucin domain-containing protein 2-like isoform X1 [K20413]
Atp2a3 (116077667): sarcoplasmic/endoplasmic reticulum calcium ATPase 3 isoform X1 [K05853; EC 7.2.2.10]
Mapk11 (116077765): mitogen-activated protein kinase 11 isoform X1 [K04441; EC 2.7.11.24]
Mapk12 (116077791): mitogen-activated protein kinase 12 isoform X1 [K04441; EC 2.7.11.24]
Cpt1b (116078025): carnitine O-palmitoyltransferase 1, muscle isoform [K19523; EC 2.3.1.21]
116078295: T-cell immunoglobulin and mucin domain-containing protein 4 [K26936]
Sphk1 (116078345): sphingosine kinase 1 isoform X1 [K04718; EC 2.7.1.91]
Ano6 (116078490): anoctamin-6 isoform X1 [K19500]
Havcr2 (116078506): hepatitis A virus cellular receptor 2 isoform X1 [K20414]
116078641: hepatitis A virus cellular receptor 1 homolog [K20413]
116078642: hepatitis A virus cellular receptor 1 homolog [K20413]
Rab5c (116078733): ras-related protein Rab-5C [K07889]
Crk (116078814): adapter molecule crk isoform X1 [K04438]
Arg2 (116079580): arginase-2, mitochondrial isoform X1 [K01476; EC 3.5.3.1]
Odc1 (116080255): ornithine decarboxylase [K01581; EC 4.1.1.17]
Cdc50b (116080345): cell cycle control protein 50B [K26935]
Gpr132 (116080355): probable G-protein coupled receptor 132 [K08426]
Dnmt3a (116080637): DNA (cytosine-5)-methyltransferase 3A isoform X1 [K17398; EC 2.1.1.37]
Adam17 (116080989): disintegrin and metalloproteinase domain-containing protein 17 [K06059; EC 3.4.24.86]
Hif1a (116081194): hypoxia-inducible factor 1-alpha isoform X1 [K08268]
116082198: cytochrome b-c1 complex subunit Rieske, mitochondrial [K00411; EC 7.1.1.8]
Vps41 (116082714): vacuolar protein sorting-associated protein 41 homolog [K20184]
Elmo1 (116082718): engulfment and cell motility protein 1 isoform X1 [K12366]
Ptger4 (116083366): prostaglandin E2 receptor EP4 subtype isoform X1 [K04261]
Stab1 (116084352): stabilin-1 [K19020]
Nfatc4 (116084618): nuclear factor of activated T-cells, cytoplasmic 4 isoform X1 [K17334]
Camk2g (116084777): calcium/calmodulin-dependent protein kinase type II subunit gamma isoform X1 [K04515; EC 2.7.11.17]
Xkr6 (116084884): XK-related protein 6 [K26811]
Ptger2 (116084940): prostaglandin E2 receptor EP2 subtype isoform X1 [K04259]
Atp8a2 (116085144): phospholipid-transporting ATPase IB isoform X1 [K14802; EC 7.6.2.1]
Atp11c (116085600): phospholipid-transporting ATPase IG isoform X1 [K26934; EC 7.6.2.1]
Mapk1 (116085641): mitogen-activated protein kinase 1 [K04371; EC 2.7.11.24]
Crkl (116085656): crk-like protein [K04438]
Vps8 (116085738): vacuolar protein sorting-associated protein 8 homolog isoform X1 [K20178]
Itgb5 (116085844): integrin beta-5 isoform X1 [K06588]
116085968: leukocyte surface antigen CD47-like isoform X1 [K06266]
116085971: leukocyte surface antigen CD47 isoform X1 [K06266]
116086009: cell cycle control protein 50 [K26935]
Pros1 (116086042): vitamin K-dependent protein S isoform X1 [K03908]
Megf10 (116087186): multiple epidermal growth factor-like domains protein 10 [K24068]
Camk2a (116087223): calcium/calmodulin-dependent protein kinase type II subunit alpha isoform X1 [K04515; EC 2.7.11.17]
Nfatc1 (116087416): nuclear factor of activated T-cells, cytoplasmic 1 isoform X1 [K04446]
Xkr4 (116088125): XK-related protein 4 [K26811]
Tgfbrap1 (116088366): transforming growth factor-beta receptor-associated protein 1 isoform X1 [K20177]
Gulp1 (116088380): PTB domain-containing engulfment adapter protein 1 [K23285]
Creb1 (116088513): cyclic AMP-responsive element-binding protein 1 isoform X1 [K05870]
Ano7 (116088799): anoctamin-7 isoform X1 [K19501]
Xkr9 (116089063): XK-related protein 9 [K26814]
Rab17 (116089297): ras-related protein Rab-17 [K07909]
Rxra (116089888): retinoic acid receptor RXR-alpha isoform X1 [K08524]
Rab14 (116090058): ras-related protein Rab-14 isoform X1 [K07881]
Itgav (116090387): integrin alpha-V isoform X1 [K06487]
Nr1h3 (116090464): oxysterols receptor LXR-alpha isoform X1 [K08536]
Ano3 (116090631): anoctamin-3 isoform X1 [K19498]
Thbs1 (116090684): thrombospondin-1 isoform X1 [K16857]
Vps18 (116090719): vacuolar protein sorting-associated protein 18 homolog [K20181]
Tyro3 (116090736): tyrosine-protein kinase receptor TYRO3 isoform X1 [K05116; EC 2.7.10.1]
Vps39 (116090757): vam6/Vps39-like protein isoform X1 [K20183]
Mertk (116090901): tyrosine-protein kinase Mer [K05117; EC 2.7.10.1]
116090918: tyrosine-protein phosphatase non-receptor type substrate 1-like isoform X1 [K06551]
Vps16 (116090929): vacuolar protein sorting-associated protein 16 homolog isoform X1 [K20180]
Xkr7 (116091187): XK-related protein 7 [K26811]
Cebpb (116091432): CCAAT/enhancer-binding protein beta [K10048]
Nfatc2 (116091445): nuclear factor of activated T-cells, cytoplasmic 2 isoform X1 [K17332]
Dusp2 (116092345): dual specificity protein phosphatase 2 [K04459; EC 3.1.3.16, 3.1.3.48]
P2ry12 (116092922): P2Y purinoceptor 12 [K04298]
Arnt (116093411): aryl hydrocarbon receptor nuclear translocator isoform X1 [K09097]
Slc16a1 (116093552): monocarboxylate transporter 1 [K08179]
S1pr1 (116093668): sphingosine 1-phosphate receptor 1 [K04288]
Camk2d (116093748): calcium/calmodulin-dependent protein kinase type II subunit delta isoform X1 [K04515; EC 2.7.11.17]
116094965: tyrosine-protein phosphatase non-receptor type substrate 1-like isoform X1 [K06551]
Atp11b (116095090): probable phospholipid-transporting ATPase IF isoform X1 [K26934; EC 7.6.2.1]
116095580: antizyme inhibitor 2-like [K01581; EC 4.1.1.17]
116095616: complement C1q subcomponent subunit A [K03986]
Abca1 (116096020): phospholipid-transporting ATPase ABCA1 [K05641]
116096395: calreticulin [K08057]
Slc2a1 (116096528): solute carrier family 2, facilitated glucose transporter member 1 [K07299]
Xkr8 (116096770): XK-related protein 8 [K26813]
Slc66a1 (116096923): lysosomal amino acid transporter 1 homolog isoform X1 [K23678]
Cd36 (116097492): platelet glycoprotein 4 [K06259]
Arg1 (116097712): arginase-1 [K01476; EC 3.5.3.1]
Sgk1 (116097831): serine/threonine-protein kinase Sgk1 isoform X1 [K13302; EC 2.7.11.1]
Mapkapk2 (116098772): MAP kinase-activated protein kinase 2 [K04443; EC 2.7.11.1]
Rab7b (116098920): ras-related protein Rab-7b [K07898]
Rab7a (116099215): ras-related protein Rab-7a [K07897; EC 3.6.5.2]
Pparg (116099428): peroxisome proliferator-activated receptor gamma isoform X1 [K08530]
Alox5 (116099451): arachidonate 5-lipoxygenase isoform X1 [K00461; EC 1.13.11.34]
Ptpn6 (116099571): tyrosine-protein phosphatase non-receptor type 6 isoform X1 [K05697; EC 3.1.3.48]
Dusp16 (116099697): dual specificity protein phosphatase 16 [K04459; EC 3.1.3.16, 3.1.3.48]
Ano9 (116100966): anoctamin-9 isoform X1 [K19503]
Ch25h (116101152): cholesterol 25-hydroxylase [K10223; EC 1.14.99.38]
116101208: sialic acid binding Ig-like lectin 10 [K06749]
Tgfb1 (116101857): transforming growth factor beta-1 proprotein [K13375]
Axl (116101859): tyrosine-protein kinase receptor UFO isoform X1 [K05115; EC 2.7.10.1]
116102056: LOW QUALITY PROTEIN: ras-related protein Rab-5C-like [K07889]
Nr1h2 (116102137): oxysterols receptor LXR-beta isoform X1 [K08535]
Cpt1c (116102159): carnitine O-palmitoyltransferase 1, brain isoform isoform X1 [K19524; EC 2.3.1.21]
Ano5 (116102280): anoctamin-5 isoform X1 [K19480]
Mfge8 (116102431): lactadherin isoform X1 [K17253]
P2ry6 (116102657): P2Y purinoceptor 6 [K04272]
P2ry2 (116102659): P2Y purinoceptor 2 isoform X1 [K04269]
Atp2a1 (116102951): sarcoplasmic/endoplasmic reticulum calcium ATPase 1 [K05853; EC 7.2.2.10]
Mapk3 (116102969): mitogen-activated protein kinase 3 [K04371; EC 2.7.11.24]
Pbx1 (116103106): pre-B-cell leukemia transcription factor 1 isoform X1 [K09355]
Dock1 (116103130): dedicator of cytokinesis protein 1 isoform X1 [K13708]
Dusp8 (116103239): dual specificity protein phosphatase 8 [K04459; EC 3.1.3.16, 3.1.3.48]
Cpt1a (116103290): carnitine O-palmitoyltransferase 1, liver isoform [K08765; EC 2.3.1.21]
Jak2 (116103711): tyrosine-protein kinase JAK2 isoform X1 [K04447; EC 2.7.10.2]
Lipa (116103762): lysosomal acid lipase/cholesteryl ester hydrolase isoform X1 [K01052; EC 3.1.1.13]
Dusp5 (116104000): dual specificity protein phosphatase 5 [K04459; EC 3.1.3.16, 3.1.3.48]
Casp7 (116104023): caspase-7 [K04397; EC 3.4.22.60]
116104574: caspase-7-like [K04397; EC 3.4.22.60]

Compounds on the reference map, across all species:
ATP; NAD+; S-Adenosyl-L-methionine; D-Glucose; L-Arginine; L-Methionine; UTP; L-Ornithine; Putrescine; Fatty acid; (S)-Lactate; Cholesterol; Prostaglandin E2; Cholesterol ester; Phosphatidylserine; 1-Acyl-sn-glycero-3-phosphocholine; Sphingosine 1-phosphate; Lipoxin A4; 25-Hydroxycholesterol; Cholest-5-ene-3beta,26-diol; Resolvin D1

Related pathways:
Glycolysis / Gluconeogenesis; Autophagy - animal; Phagocytosis
